UMP biosynthesis via salvage pathway in Streptomyces cyaneochromogenes

Class: Pyrimidine metabolism. Proteins placed by automatic annotation (unreviewed entries).

Sub-pathway: UMP from uracil
Step 1 of 1: uracil phosphoribosyltransferase (EC 2.4.2.9). Genes: upp (EJ357_22340, A0A3S9M9V8)
  UMP + diphosphate = 5-phospho-alpha-D-ribose 1-diphosphate + uracil [RHEA:13017]
